Organism: Kalanchoe fedtschenkoi
Source: KfedtschenkoiCyc enzyme list, placed on PMN pathways by enzyme name (computationally predicted pathway/genome database)

Steps:
1. (2E,6E)-farnesyl diphosphate => (E,E)-germacrene B + diphosphate (EC 4.2.3.71)
   enzyme: germacrene B synthase, encoded by Kaladp0011s1271
2. (2E,6E)-farnesyl diphosphate => germacrene C + diphosphate (EC 4.2.3.60)
   no enzyme is linked to this step in the database
3. (2E,6E)-farnesyl diphosphate => (-)-germacrene D + diphosphate (EC 4.2.3.75)
   enzyme: (+)-germacrene D synthase, encoded by Kaladp0011s1271
   enzyme: germacrene D synthase, encoded by Kaladp0011s1281
4. (2E,6E)-farnesyl diphosphate => (+)-germacrene D + diphosphate (EC 4.2.3.77)
   enzyme: (+)-germacrene D synthase, encoded by Kaladp0011s1271
   enzyme: germacrene D synthase, encoded by Kaladp0011s1281
5. (2E,6E)-farnesyl diphosphate => (+)-(R)-germacrene-A + diphosphate (EC 4.2.3.23)
   no enzyme is linked to this step in the database

Genes (2): Kaladp0011s1271, Kaladp0011s1281

This is the pathway germacrene biosynthesis

Identifier: PWY-5733
Synonyms: germacrene pathway
Pathway class: Sesquiterpenoid Biosynthesis
Linked pathways: germacrene A -> costunolide biosynthesis I; (2E,6E)-farnesyl diphosphate -> trans, trans-farnesyl diphosphate biosynthesis
Expected taxonomic range: Magnoliopsida
Expected taxonomic range: Magnoliopsida
References: PMID 14756770, 16839518, 9701594, 12127586, 9482865, 12031443

Summary (from the reference record of this pathway):
Germacrenes are the bitter sesquiterpene olefins produced by a number of plants as compounds that possess antifeedant, antimicrobial and insecticidal properties and they are also insect pheromones. There are 4 known types of germacrenes, germacrene A, (E,E)-germacrene B, germacrene C, (-)-germacrene D, which are unstable due to their susceptibility to proton-induced cyclization towards α-selinen and β-selinene [PMID 9701594]. Most of these compounds can exist as enantiomers. germacrene A is postulated to be an intermediate bound to sesquiterpene cyclase in biosynthesis of patchoulol, aristolochene, capsidiol and vetispiradiene. (-)-germacrene D role in insect response studies shows that, the insect neurons targetting this compound, is highly selective for it amongst a host of similar compounds and conveys the significance of compounds as biological signals to the insects. Germacrene synthases, the specific sesquiterpene synthase that cyclizes (2E,6E)-farnesyl diphosphate into germacrenes have been isolated from a number of plants including, Solidago canadensis [PMID 12127586], Solanum lycopersicum [PMID 9482865], Lactuca sativa [PMID 12031443] and others. The enantiomeric-specific synthases produce different enantiomeric products [PMID 16839518]. The biosynthesis of these compounds involves stereoselective oxidizing enzymes that might be useful as catalysts in organic syntheses [PMID 9701594]. Active site modification and mutagenesis studies show that subtle changes in the active site residues are necessary for carrying out the synthesis of enantiomeric germacrenes [PMID 12127586].
